MapMan bin: Protein modification > ADP-ribosylation > poly(ADP-ribose) glycohydrolase (PARG)
Species: Durio zibethinus
Database: MapMan bin assignment (PLAZA 5.0)
Identifier: 18.5.2
Parent bin: Protein modification > ADP-ribosylation

Genes assigned to this bin (1):
- Duzib128G1428
